Guanine degradation in Coniosporium apollinis CBS 100218

Class: Purine metabolism. Proteins placed by automatic annotation (unreviewed entries).

Sub-pathway: xanthine from guanine
Step 1 of 1: guanine deaminase (EC 3.5.4.3). Genes: W97_07043 (R7Z120)
  guanine + H2O + H(+) = xanthine + NH4(+) [RHEA:14665]
